Phytohormone action > signalling peptides > NCRP (non-cysteine-rich-peptide) category > GLV/RGF/CLEL-peptide activity > RGF-peptide receptor (RGFR)
Musa acuminata, MapMan bin assignment (PLAZA 5.0)

Identifier: 11.10.1.8.2
Parent bin: Phytohormone action > signalling peptides > NCRP (non-cysteine-rich-peptide) category > GLV/RGF/CLEL-peptide activity

Genes assigned to this bin (8):
Ma02_g17590 Ma03_g10540 Ma03_g21610 Ma08_g12650 Ma09_g18410 Ma10_g20750 Ma10_g27300 Ma11_g02170
